Pathway: Pyrimidine metabolism - Pseudomonas tritici
KEGG pathway ptrt00240
Organism: Pseudomonas tritici (Prokaryotes > Bacteria > other Gammaproteobacteria > Pseudomonas)
Derived from the reference map by orthology, which does not show that the pathway is active here.
Class: Metabolism > Nucleotide metabolism

Pyrimidine degradation, uracil => beta-alanine, thymine => 3-aminoisobutanoate (module M00046, complete in this genome):
Step 1: Uracil <=> 5,6-Dihydrouracil. 5,6-Dihydrouracil + NAD+ <=> Uracil + NADH + H+ (R00977, EC 1.3.1.1). Catalysed by dihydropyrimidine dehydrogenase (NAD+) subunit PreT: HU722_0011000; dihydropyrimidine dehydrogenase (NAD+) subunit PreA: preA (HU722_0010995).
Step 2: 5,6-Dihydrouracil <=> 3-Ureidopropionate. 5,6-Dihydrouracil + H2O <=> 3-Ureidopropionate (R02269, EC 3.5.2.2). Catalysed by dihydropyrimidinase: hydA (HU722_0011005).
Step 3: 3-Ureidopropionate => beta-Alanine. 3-Ureidopropionate + H2O <=> beta-Alanine + CO2 + Ammonia (R00905, EC 3.5.1.6). Catalysed by beta-ureidopropionase / N-carbamoyl-L-amino-acid hydrolase: HU722_0011015, HU722_0018635, HU722_0008415.
Step 4: New starting compound: Thymine <=> (R)-5,6-Dihydrothymine. (R)-5,6-Dihydrothymine + NAD+ <=> Thymine + NADH + H+ (R11026, EC 1.3.1.1). Catalysed by dihydropyrimidine dehydrogenase (NAD+) subunit PreT: HU722_0011000; dihydropyrimidine dehydrogenase (NAD+) subunit PreA: preA.
Step 5: (R)-5,6-Dihydrothymine <=> (R)-3-Ureidoisobutyrate. (R)-5,6-Dihydrothymine + H2O <=> (R)-3-Ureidoisobutyrate (R03055, EC 3.5.2.2). Catalysed by dihydropyrimidinase: hydA.
Step 6: (R)-3-Ureidoisobutyrate => (R)-3-Amino-2-methylpropanoate. (R)-3-Ureidoisobutyrate + H2O <=> (R)-3-Amino-2-methylpropanoate + CO2 + Ammonia (R04666, EC 3.5.1.6). Catalysed by beta-ureidopropionase / N-carbamoyl-L-amino-acid hydrolase: HU722_0011015, HU722_0018635, HU722_0008415.

Pyrimidine deoxyribonucleotide biosynthesis, UDP => dTTP (module M00938, complete in this genome):
Step 1: UDP => dUDP. dUDP + Thioredoxin disulfide + H2O <=> Thioredoxin + UDP (R02018, EC 1.17.4.1). Catalysed by ribonucleoside-diphosphate reductase alpha chain: HU722_0022550; ribonucleoside-diphosphate reductase beta chain: HU722_0013785, HU722_0022760.
Step 2: dUDP <=> dUTP. ATP + dUDP <=> ADP + dUTP (R02331, EC 2.7.4.6). Catalysed by nucleoside-diphosphate kinase: ndk (HU722_0024165).
Step 3: dUTP => dUMP. dUTP + H2O <=> dUMP + Diphosphate (R02100, EC 3.6.1.23). Catalysed by dUTP diphosphatase: dut (HU722_0000115).
Step 4: dUMP => dTMP. dUMP + 5,10-Methylenetetrahydrofolate <=> Dihydrofolate + dTMP (R02101, EC 2.1.1.45). Catalysed by thymidylate synthase: HU722_0028055.
Step 5: dTMP => dTDP. ATP + dTMP <=> ADP + dTDP (R02094, EC 2.7.4.9). Catalysed by dTMP kinase: tmk (HU722_0022425).
Step 6: dTDP <=> dTTP. ATP + dTDP <=> ADP + dTTP (R02093, EC 2.7.4.6). Catalysed by nucleoside-diphosphate kinase: ndk.

Pyrimidine ribonucleotide biosynthesis, UMP => UDP/UTP,CDP/CTP (module M00052, complete in this genome):
Step 1: UMP <=> UDP. ATP + UMP <=> ADP + UDP (R00158, EC 2.7.4.22). Catalysed by uridylate kinase: pyrH (HU722_0007420).
Step 2: UDP <=> UTP. ATP + UDP <=> ADP + UTP (R00156, EC 2.7.4.6). Catalysed by nucleoside-diphosphate kinase: ndk.
Step 3: UTP => CTP. ATP + UTP + Ammonia <=> ADP + Orthophosphate + CTP (R00571, EC 6.3.4.2). Catalysed by CTP synthase: HU722_0007500. Alternatively: ATP + UTP + L-Glutamine + H2O <=> ADP + Orthophosphate + CTP + L-Glutamate (R00573, EC 6.3.4.2). Catalysed by CTP synthase: HU722_0007500.
Step 4: CTP <=> CDP. ATP + CDP <=> ADP + CTP (R00570, EC 2.7.4.6). Catalysed by nucleoside-diphosphate kinase: ndk.

Deoxyribonucleotide biosynthesis, ADP/GDP/CDP/UDP => dATP/dGTP/dCTP/dUTP (module M00053, complete in this genome):
Step 1: ADP => dADP. dADP + Thioredoxin disulfide + H2O <=> Thioredoxin + ADP (R02017, EC 1.17.4.1). Catalysed by ribonucleoside-diphosphate reductase alpha chain: HU722_0022550; ribonucleoside-diphosphate reductase beta chain: HU722_0013785, HU722_0022760.
Step 2: dADP => dATP. ATP + dADP <=> ADP + dATP (R01137, EC 2.7.4.6). Catalysed by nucleoside-diphosphate kinase: ndk.
Step 3: New starting compound: GDP => dGDP. dGDP + Thioredoxin disulfide + H2O <=> GDP + Thioredoxin (R02019, EC 1.17.4.1). Catalysed by ribonucleoside-diphosphate reductase alpha chain: HU722_0022550; ribonucleoside-diphosphate reductase beta chain: HU722_0013785, HU722_0022760.
Step 4: dGDP => dGTP. ATP + dGDP <=> ADP + dGTP (R01857, EC 2.7.4.6). Catalysed by nucleoside-diphosphate kinase: ndk.
Step 5: New starting compound: CDP => dCDP. dCDP + Thioredoxin disulfide + H2O <=> Thioredoxin + CDP (R02024, EC 1.17.4.1). Catalysed by ribonucleoside-diphosphate reductase alpha chain: HU722_0022550; ribonucleoside-diphosphate reductase beta chain: HU722_0013785, HU722_0022760.
Step 6: dCDP <=> dCTP. ATP + dCDP <=> ADP + dCTP (R02326, EC 2.7.4.6). Catalysed by nucleoside-diphosphate kinase: ndk.
Step 7: New starting compound: UDP => dUDP. Reaction R02018 (HU722_0022550, HU722_0013785, HU722_0022760), as in step 1 of module M00938.
Step 8: dUDP <=> dUTP. Reaction R02331 (ndk), as in step 2 of module M00938.

De novo pyrimidine biosynthesis, glutamine (+ PRPP) => UMP (module M00051, partly present):
Step 1: L-Glutamine => Carbamoyl phosphate. 2 ATP + L-Glutamine + HCO3- + H2O <=> 2 ADP + Orthophosphate + L-Glutamate + Carbamoyl phosphate (R00575, EC 6.3.5.5). Catalysed by carbamoyl-phosphate synthase large subunit: carB (HU722_0025120); carbamoyl-phosphate synthase small subunit: carA (HU722_0025125).
Step 2: Carbamoyl phosphate => N-Carbamoyl-L-aspartate. Carbamoyl phosphate + L-Aspartate <=> Orthophosphate + N-Carbamoyl-L-aspartate (R01397, EC 2.1.3.2). Catalysed by aspartate carbamoyltransferase catalytic subunit: HU722_0027790.
Step 3: N-Carbamoyl-L-aspartate <=> (S)-Dihydroorotate. (S)-Dihydroorotate + H2O <=> N-Carbamoyl-L-aspartate (R01993, EC 3.5.2.3). Catalysed by dihydroorotase: HU722_0027795, HU722_0000660, pyrC (HU722_0006930).
Step 4: (S)-Dihydroorotate <=> Orotate. (S)-Dihydroorotate + Quinone <=> Orotate + Hydroquinone (R01868, EC 1.3.5.2). Catalysed by dihydroorotate dehydrogenase: HU722_0021695.
Step 5: Orotate + 5-Phospho-alpha-D-ribose 1-diphosphate <=> Orotidine 5'-phosphate. Orotidine 5'-phosphate + Diphosphate <=> Orotate + 5-Phospho-alpha-D-ribose 1-diphosphate (R01870, EC 2.4.2.10). Catalysed by orotate phosphoribosyltransferase: pyrE (HU722_0000130).
Step 6: Orotidine 5'-phosphate => UMP. Orotidine 5'-phosphate <=> UMP + CO2 (R00965, EC 4.1.1.23). Catalysed by orotidine-5'-phosphate decarboxylase: pyrF (HU722_0010110).

Further reactions:
Uracil => UMP. UMP + Diphosphate <=> Uracil + 5-Phospho-alpha-D-ribose 1-diphosphate (R00966, EC 2.4.2.9). Catalysed by uracil phosphoribosyltransferase: upp (HU722_0005720); pyrimidine operon attenuation protein / uracil phosphoribosyltransferase: pyrR (HU722_0027785).
UMP => Uridine. UMP + H2O <=> Uridine + Orthophosphate (R00963, EC 3.1.3.5). Catalysed by 5'-nucleotidase: HU722_0014260, HU722_0009490; 5'/3'-nucleotidase: surE (HU722_0007550).
UMP => Uracil. UMP + H2O <=> Uracil + D-Ribose 5-phosphate (R12955, EC 3.2.2.10). Catalysed by pyrimidine/purine-5'-nucleotide nucleosidase: ppnN (HU722_0009060).
Uridine <=> Uracil. Uridine + Orthophosphate <=> Uracil + alpha-D-Ribose 1-phosphate (R01876, EC 2.4.2.2). Catalysed by purine/pyrimidine-nucleoside phosphorylase: HU722_0020675.
dUMP => dUDP. ATP + dUMP <=> ADP + dUDP (R02098, EC 2.7.4.9). Catalysed by dTMP kinase: tmk.
dUMP => Deoxyuridine. dUMP + H2O <=> Deoxyuridine + Orthophosphate (R02102, EC 3.1.3.5). Catalysed by 5'-nucleotidase: HU722_0014260, HU722_0009490; 5'/3'-nucleotidase: surE.
dTMP => Thymidine. dTMP + H2O <=> Thymidine + Orthophosphate (R01569, EC 3.1.3.5). Catalysed by 5'-nucleotidase: HU722_0014260, HU722_0009490; 5'/3'-nucleotidase: surE.
dTMP => Thymine. dTMP + H2O <=> Thymine + 2-Deoxy-D-ribose 1-phosphate (R12956, EC 3.2.2.10). Catalysed by pyrimidine/purine-5'-nucleotide nucleosidase: ppnN.
Thymidine <=> Thymine + 2-Deoxy-D-ribose 1-phosphate. Thymidine + Orthophosphate <=> Thymine + 2-Deoxy-D-ribose 1-phosphate (R01570, EC 2.4.2.2). Catalysed by purine/pyrimidine-nucleoside phosphorylase: HU722_0020675.
dTTP => dTMP. dTTP + H2O <=> dTMP + Diphosphate (R11323, EC 3.6.1.9, 3.6.1.-). Catalysed by nucleoside triphosphate diphosphatase: mazG (HU722_0021180); nucleoside triphosphate pyrophosphatase: HU722_0005555.
UTP => UMP. UTP + H2O <=> UMP + Diphosphate (R00662, EC 3.6.1.9, 3.6.1.-). Catalysed by nucleoside triphosphate diphosphatase: mazG; nucleoside triphosphate pyrophosphatase: HU722_0005555; UTP pyrophosphatase: HU722_0027485.
CTP => CMP. CTP + H2O <=> CMP + Diphosphate (R00515, EC 3.6.1.9, 3.6.1.-). Catalysed by nucleoside triphosphate diphosphatase: mazG; nucleoside triphosphate pyrophosphatase: HU722_0005555.
CMP => Cytosine. CMP + H2O <=> Cytosine + D-Ribose 5-phosphate (R00510, EC 3.2.2.10). Catalysed by pyrimidine/purine-5'-nucleotide nucleosidase: ppnN.
Cytosine => Uracil. Cytosine + H2O <=> Uracil + Ammonia (R00974, EC 3.5.4.1). Catalysed by cytosine/creatinine deaminase: codA (HU722_0010755).
Cytosine <=> Cytidine. Cytidine + Orthophosphate <=> Cytosine + alpha-D-Ribose 1-phosphate (R02296, EC 2.4.2.2). Catalysed by purine/pyrimidine-nucleoside phosphorylase: HU722_0020675.
CMP => Cytidine. CMP + H2O <=> Cytidine + Orthophosphate (R00511, EC 3.1.3.5). Catalysed by 5'-nucleotidase: HU722_0014260, HU722_0009490; 5'/3'-nucleotidase: surE.
CMP <=> CDP. ATP + CMP <=> ADP + CDP (R00512, EC 2.7.4.25). Catalysed by CMP/dCMP kinase: cmk (HU722_0009205).
dCMP => Deoxycytidine. dCMP + H2O <=> Deoxycytidine + Orthophosphate (R01664, EC 3.1.3.5). Catalysed by 5'-nucleotidase: HU722_0014260, HU722_0009490; 5'/3'-nucleotidase: surE.
dCMP <=> dCDP. ATP + dCMP <=> ADP + dCDP (R01665, EC 2.7.4.25). Catalysed by CMP/dCMP kinase: cmk.
2'-Deoxy-5-hydroxymethylcytidine-5'-diphosphate => 2'-Deoxy-5-hydroxymethylcytidine-5'-triphosphate. 2'-Deoxy-5-hydroxymethylcytidine-5'-diphosphate + ATP <=> 2'-Deoxy-5-hydroxymethylcytidine-5'-triphosphate + ADP (R00139, EC 2.7.4.6). Catalysed by nucleoside-diphosphate kinase: ndk.
dCTP => dUTP. dCTP + H2O <=> dUTP + Ammonia (R02325, EC 3.5.4.13). Catalysed by dCTP deaminase: dcd (HU722_0007575).
5-Methylcytosine => Thymine. 5-Methylcytosine + H2O <=> Thymine + Ammonia (R01411, EC 3.5.4.1). Catalysed by cytosine/creatinine deaminase: codA.
3'-UMP => Uridine. 3'-UMP + H2O <=> Uridine + Orthophosphate (R01877, EC 3.1.3.6). Catalysed by 5'/3'-nucleotidase: surE.
3'-CMP => Cytidine. 3'-CMP + H2O <=> Cytidine + Orthophosphate (R02370, EC 3.1.3.6). Catalysed by 5'/3'-nucleotidase: surE.

Modules complete in this genome:
Pyrimidine degradation, uracil => beta-alanine, thymine => 3-aminoisobutanoate (M00046)
Pyrimidine ribonucleotide biosynthesis, UMP => UDP/UTP,CDP/CTP (M00052)
Deoxyribonucleotide biosynthesis, ADP/GDP/CDP/UDP => dATP/dGTP/dCTP/dUTP (M00053)
Pyrimidine deoxyribonucleotide biosynthesis, UDP => dTTP (M00938)
